Glyoxylate and dicarboxylate metabolism - Sphingobium phenoxybenzoativorans
KEGG pathway spph00630
Organism: Sphingobium phenoxybenzoativorans (Prokaryotes > Bacteria > Alphaproteobacteria > Sphingobium)
The steps and any description are KEGG's general ones. This genome's genes are matched to them by orthology.
Only part of this genome's gene assignments is listed here.
Class: Metabolism > Carbohydrate metabolism

Glyoxylate cycle (module M00012, complete in this genome):
Step 1: Acetyl-CoA + Oxaloacetate <=> Citrate. Citrate + CoA <=> Acetyl-CoA + H2O + Oxaloacetate (R00351, EC 2.3.3.1). Catalysed by citrate synthase: KFK14_00515, KFK14_12420.
Step 2: Citrate <=> cis-Aconitate. Citrate <=> cis-Aconitate + H2O (R01325, EC 4.2.1.3). Catalysed by aconitate hydratase 2 / 2-methylisocitrate dehydratase: KFK14_17525; aconitate hydratase A / 2-methylisocitrate dehydratase: acnA (KFK14_18755).
Step 3: cis-Aconitate <=> Isocitrate. Isocitrate <=> cis-Aconitate + H2O (R01900, EC 4.2.1.3). Catalysed by aconitate hydratase 2 / 2-methylisocitrate dehydratase: KFK14_17525; aconitate hydratase A / 2-methylisocitrate dehydratase: acnA.
Step 4: Isocitrate => Glyoxylate. Isocitrate <=> Succinate + Glyoxylate (R00479, EC 4.1.3.1). Catalysed by isocitrate/methylisocitrate lyase: KFK14_17205.
Step 5: Acetyl-CoA + Glyoxylate <=> (S)-Malate. (S)-Malate + CoA <=> Acetyl-CoA + H2O + Glyoxylate (R00472, EC 2.3.3.9). Catalysed by malate synthase: KFK14_15175.
Step 6: (S)-Malate <=> Oxaloacetate. (S)-Malate + NAD+ <=> Oxaloacetate + NADH + H+ (R00342, EC 1.1.1.37). Catalysed by malate dehydrogenase: mdh (KFK14_01845).

Propanoyl-CoA metabolism, propanoyl-CoA => succinyl-CoA (module M00741, complete in this genome):
Step 1: Propanoyl-CoA => (S)-Methylmalonyl-CoA. ATP + Propanoyl-CoA + HCO3- <=> ADP + Orthophosphate + (S)-Methylmalonyl-CoA (R01859, EC 6.4.1.3). Catalysed by propionyl-CoA carboxylase alpha subunit: KFK14_12310; propionyl-CoA carboxylase beta subunit: KFK14_12340; acetyl-CoA/propionyl-CoA/long-chain acyl-CoA carboxylase, biotin carboxylase, biotin carboxyl carrier protein: KFK14_05615.
Step 2: (S)-Methylmalonyl-CoA => (R)-Methylmalonyl-CoA. (R)-Methylmalonyl-CoA <=> (S)-Methylmalonyl-CoA (R02765, EC 5.1.99.1). Catalysed by methylmalonyl-CoA/ethylmalonyl-CoA epimerase: mce (KFK14_12335).
Step 3: (R)-Methylmalonyl-CoA <=> Succinyl-CoA (R00833, EC 5.4.99.2). Catalysed by methylmalonyl-CoA mutase: scpA (KFK14_12325).

Further reactions:
Acetyl-CoA => Acetoacetyl-CoA. 2 Acetyl-CoA <=> CoA + Acetoacetyl-CoA (R00238, EC 2.3.1.16, 2.3.1.9). Catalysed by acetyl-CoA C-acetyltransferase: KFK14_03540, KFK14_04740, KFK14_04795, KFK14_05405, KFK14_05630, KFK14_07610, KFK14_10735, KFK14_11000, KFK14_12290, KFK14_16125, bktB (KFK14_17995), bktB (KFK14_20860), KFK14_21520, KFK14_22190, KFK14_23105, KFK14_23120.
Acetoacetyl-CoA => (R)-3-Hydroxybutanoyl-CoA. (R)-3-Hydroxybutanoyl-CoA + NADP+ <=> Acetoacetyl-CoA + NADPH + H+ (R01977, EC 1.1.1.36). Catalysed by acetoacetyl-CoA reductase: phbB (KFK14_00250).
(2S)-Ethylmalonyl-CoA <=> (2R)-Ethylmalonyl-CoA (R09979, EC 5.1.99.1). Catalysed by methylmalonyl-CoA/ethylmalonyl-CoA epimerase: mce.
2-Phosphoglycolate => Glycolate. 2-Phosphoglycolate + H2O <=> Glycolate + Orthophosphate (R01334, EC 3.1.3.18). Catalysed by phosphoglycolate phosphatase: KFK14_02440, KFK14_06200.
Hydrogen peroxide => Oxygen. 2 Hydrogen peroxide <=> Oxygen + 2 H2O (R00009, EC 1.11.1.6). Catalysed by catalase: KFK14_19315.
Glycine => L-Serine. 5,10-Methylenetetrahydrofolate + Glycine + H2O <=> Tetrahydrofolate + L-Serine (R00945, EC 2.1.2.1). Catalysed by glycine hydroxymethyltransferase: KFK14_13310.
Hydroxypyruvate => D-Glycerate. D-Glycerate + NAD+ <=> Hydroxypyruvate + NADH + H+ (R01388, EC 1.1.1.26). Catalysed by glyoxylate reductase: KFK14_14300.
Glycine => Ammonia. Glycine + Tetrahydrofolate + NAD+ <=> 5,10-Methylenetetrahydrofolate + Ammonia + CO2 + NADH + H+ (R01221, EC 1.4.1.27). Catalysed by glycine cleavage system P protein (glycine dehydrogenase) subunit 1: gcvPA (KFK14_15465); glycine cleavage system P protein (glycine dehydrogenase) subunit 2: gcvPB (KFK14_15460); dihydrolipoyl dehydrogenase: lpdA (KFK14_01865), lpdA (KFK14_07190), lpdA (KFK14_12240); glycine cleavage system T protein (aminomethyltransferase): gcvT (KFK14_15475); glycine cleavage system H protein: gcvH (KFK14_15470).
Glycolate <=> Glyoxylate. Glycolate + NAD+ <=> Glyoxylate + NADH + H+ (R00717, EC 1.1.1.26). Catalysed by glyoxylate reductase: KFK14_14300.
L-Glutamate => L-Glutamine. ATP + L-Glutamate + Ammonia <=> ADP + Orthophosphate + L-Glutamine (R00253, EC 6.3.1.2). Catalysed by glutamine synthetase: glnA (KFK14_18145).
Acetate => Acetyl-CoA. ATP + Acetate + CoA <=> AMP + Diphosphate + Acetyl-CoA (R00235, EC 6.2.1.1). Catalysed by acetyl-CoA synthetase: KFK14_10860, acs (KFK14_17920).
4-Hydroxy-2-oxoglutarate <=> Pyruvate + Glyoxylate (R00470, EC 4.1.3.42). Catalysed by 2-dehydro-3-deoxyphosphogluconate aldolase / (4S)-4-hydroxy-2-oxoglutarate aldolase: eda (KFK14_14265).
N-Formylderivatives => Formate. N-Formyl-L-glutamate + H2O <=> Formate + L-Glutamate (R00525, EC 3.5.1.68). Catalysed by N-formylglutamate deformylase: hutG (KFK14_05075).
N-Formylderivatives => Formate. 10-Formyltetrahydrofolate + H2O <=> Formate + Tetrahydrofolate (R00944, EC 3.5.1.10). Catalysed by formyltetrahydrofolate deformylase: purU (KFK14_16980).

Modules complete in this genome:
Glyoxylate cycle (M00012)
Propanoyl-CoA metabolism, propanoyl-CoA => succinyl-CoA (M00741)
Glycine cleavage system (M00621)
